Regulon: Zpz_sc01918.1.g00050.1.am.mk targets (part 1 of 17)
Species: Zoysia pacifica
Database: PlantRegMap

Genes with the motif in their promoter (14683):
Zpz_sc02621.1.g00040.1.am.mkhc Zpz_sc01579.1.g00040.1.sm.mk Zpz_sc00201.1.g00070.1.sm.mk Zpz_sc00080.1.g00160.1.am.mk Zpz_sc03587.1.g00010.1.sm.mk Zpz_sc00368.1.g00040.1.sm.mk Zpz_sc00314.1.g00390.1.am.mk Zpz_sc00013.1.g00610.1.sm.mk Zpz_sc03673.1.g00020.1.am.mk Zpz_sc00055.1.g00760.1.am.mk Zpz_sc00309.1.g00220.1.sm.mkhc Zpz_sc10369.1.g00020.1.am.mk Zpz_sc02705.1.g00110.1.sm.mk Zpz_sc00933.1.g00110.1.sm.mk Zpz_sc03463.1.g00020.1.sm.mk Zpz_sc00068.1.g00070.1.sm.mkhc Zpz_sc00246.1.g00440.1.am.mkhc Zpz_sc01719.1.g00090.1.sm.mkhc Zpz_sc04849.1.g00010.1.sm.mkhc Zpz_sc00644.1.g00190.1.sm.mk Zpz_sc00881.1.g00090.1.sm.mk Zpz_sc01576.1.g00170.1.am.mk Zpz_sc02130.1.g00100.1.sm.mkhc Zpz_sc01524.1.g00050.1.am.mk Zpz_sc01417.1.g00040.1.am.mk
Zpz_sc00078.1.g00010.1.sm.mkhc Zpz_sc02743.1.g00060.1.sm.mk Zpz_sc05439.1.g00030.1.am.mk Zpz_sc00339.1.g00120.1.sm.mkhc Zpz_sc02666.1.g00040.1.am.mk Zpz_sc00443.1.g00020.1.am.mk Zpz_sc01190.1.g00270.1.am.mk Zpz_sc00206.1.g00020.1.am.mk Zpz_sc04206.1.g00020.1.sm.mkhc Zpz_sc00760.1.g00370.1.am.mk Zpz_sc03896.1.g00030.1.sm.mk Zpz_sc00764.1.g00110.1.sm.mk Zpz_sc00011.1.g00530.1.am.mk Zpz_sc02080.1.g00110.1.am.mk Zpz_sc02549.1.g00020.1.sm.mkhc Zpz_sc01172.1.g00140.1.sm.mk Zpz_sc00003.1.g00200.1.am.mk Zpz_sc00560.1.g00170.1.am.mk Zpz_sc04654.1.g00010.1.sm.mk Zpz_sc06162.1.g00020.1.am.mk Zpz_sc00040.1.g00400.1.am.mk Zpz_sc00149.1.g00020.1.am.mkhc Zpz_sc00420.1.g00130.1.am.mk Zpz_sc01457.1.g00070.1.am.mk Zpz_sc03266.1.g00060.1.am.mk
Zpz_sc00099.1.g00320.1.sm.mk Zpz_sc00863.1.g00020.1.sm.mkhc Zpz_sc00660.1.g00050.1.sm.mk Zpz_sc00269.1.g00340.1.sm.mk Zpz_sc01963.1.g00190.1.am.mk Zpz_sc01449.1.g00030.1.sm.mkhc Zpz_sc02102.1.g00130.1.sm.mk Zpz_sc01485.1.g00140.1.am.mk Zpz_sc02607.1.g00050.1.sm.mkhc Zpz_sc01147.1.g00110.1.am.mk Zpz_sc01840.1.g00030.1.sm.mkhc Zpz_sc00026.1.g00080.1.sm.mkhc Zpz_sc03854.1.g00060.1.sm.mkhc Zpz_sc00021.1.g00030.1.sm.mkhc Zpz_sc02632.1.g00070.1.sm.mkhc Zpz_sc00646.1.g00080.1.sm.mk Zpz_sc00276.1.g00280.1.am.mk Zpz_sc01116.1.g00110.1.sm.mk Zpz_sc00050.1.g01010.1.am.mk Zpz_sc03209.1.g00030.1.am.mk Zpz_sc00573.1.g00050.1.es.mkhc Zpz_sc02883.1.g00070.1.am.mk Zpz_sc00994.1.g00030.1.sm.mk Zpz_sc09808.1.g00010.1.am.mk Zpz_sc03188.1.g00020.1.sm.mkhc
Zpz_sc03464.1.g00020.1.am.mk Zpz_sc01172.1.g00200.1.sm.mkhc Zpz_sc00435.1.g00380.1.sm.mkhc Zpz_sc03539.1.g00060.1.am.mkhc Zpz_sc00123.1.g00190.1.sm.mkhc Zpz_sc07284.1.g00010.1.am.mk Zpz_sc03074.1.g00060.1.sm.mk Zpz_sc00620.1.g00140.1.sm.mk Zpz_sc00764.1.g00260.1.sm.mk Zpz_sc02447.1.g00100.1.sm.mk Zpz_sc01502.1.g00060.1.sm.mk Zpz_sc00176.1.g00160.1.am.mkhc Zpz_sc04310.1.g00030.1.am.mk Zpz_sc02763.1.g00030.1.sm.mkhc Zpz_sc00418.1.g00180.1.sm.mk Zpz_sc02412.1.g00030.1.am.mk Zpz_sc00258.1.g00280.1.sm.mk Zpz_sc00940.1.g00230.1.sm.mk Zpz_sc03756.1.g00020.1.sm.mkhc Zpz_sc00020.1.g00430.1.am.mk Zpz_sc02268.1.g00080.1.sm.mkhc Zpz_sc01137.1.g00040.1.sm.mk Zpz_sc04491.1.g00010.1.sm.mk Zpz_sc02339.1.g00100.1.am.mk Zpz_sc00052.1.g00210.1.sm.mkhc
Zpz_sc02791.1.g00010.1.am.mk Zpz_sc00485.1.g00180.1.sm.mk Zpz_sc01367.1.g00020.1.am.mkhc Zpz_sc01322.1.g00080.1.am.mk Zpz_sc00015.1.g00400.1.am.mk Zpz_sc00835.1.g00060.1.sm.mkhc Zpz_sc03391.1.g00100.1.sm.mkhc Zpz_sc00074.1.g00540.1.am.mkhc Zpz_sc00095.1.g00080.1.sm.mk Zpz_sc00022.1.g00960.1.am.mk Zpz_sc01519.1.g00070.1.am.mk Zpz_sc00838.1.g00130.1.am.mk Zpz_sc01382.1.g00090.1.sm.mkhc Zpz_sc03423.1.g00030.1.am.mkhc Zpz_sc00732.1.g00050.1.sm.mk Zpz_sc01574.1.g00010.1.sm.mkhc Zpz_sc01403.1.g00030.1.am.mk Zpz_sc00657.1.g00150.1.sm.mk Zpz_sc00355.1.g00120.1.sm.mkhc Zpz_sc00027.1.g00570.1.sm.mkhc Zpz_sc03510.1.g00030.1.am.mk Zpz_sc02094.1.g00010.1.sm.mk Zpz_sc02353.1.g00070.1.sm.mk Zpz_sc02100.1.g00050.1.sm.mkhc Zpz_sc00227.1.g00510.1.sm.mk
Zpz_sc02014.1.g00030.1.am.mkhc Zpz_sc02482.1.g00040.1.am.mk Zpz_sc04887.1.g00030.1.am.mkhc Zpz_sc00546.1.g00070.1.am.mk Zpz_sc03965.1.g00050.1.am.mk Zpz_sc03591.1.g00040.1.am.mk Zpz_sc02717.1.g00050.1.sm.mkhc Zpz_sc00290.1.g00110.1.am.mk Zpz_sc01821.1.g00150.1.am.mkhc Zpz_sc00143.1.g00200.1.sm.mkhc Zpz_sc00274.1.g00010.1.am.mk Zpz_sc00183.1.g00090.1.sm.mk Zpz_sc07050.1.g00010.1.am.mk Zpz_sc00045.1.g00180.1.sm.mk Zpz_sc00038.1.g00110.1.am.mk Zpz_sc04147.1.g00010.1.sm.mkhc Zpz_sc00371.1.g00400.1.sm.mkhc Zpz_sc01438.1.g00080.1.am.mkhc Zpz_sc01325.1.g00130.1.sm.mk Zpz_sc00529.1.g00290.1.sm.mkhc Zpz_sc01698.1.g00090.1.sm.mk Zpz_sc00803.1.g00110.1.sm.mkhc Zpz_sc00815.1.g00090.1.sm.mkhc Zpz_sc02837.1.g00070.1.sm.mkhc Zpz_sc01149.1.g00130.1.sm.mk
Zpz_sc00108.1.g00520.1.am.mk Zpz_sc02848.1.g00020.1.sm.mkhc Zpz_sc00395.1.g00440.1.sm.mkhc Zpz_sc00124.1.g00510.1.am.mk Zpz_sc01078.1.g00280.1.sm.mk Zpz_sc01443.1.g00030.1.sm.mk Zpz_sc00557.1.g00320.1.sm.mk Zpz_sc00075.1.g00180.1.am.mk Zpz_sc03828.1.g00020.1.am.mk Zpz_sc04151.1.g00030.1.sm.mkhc Zpz_sc01734.1.g00070.1.sm.mkhc Zpz_sc00208.1.g00250.1.sm.mkhc Zpz_sc00459.1.g00040.1.sm.mkhc Zpz_sc00055.1.g00130.1.am.mk Zpz_sc00449.1.g00150.1.am.mk Zpz_sc00086.1.g00720.1.sm.mkhc Zpz_sc02529.1.g00030.1.am.mk Zpz_sc00259.1.g00070.1.am.mk Zpz_sc00588.1.g00220.1.sm.mk Zpz_sc01553.1.g00020.1.am.mk Zpz_sc00015.1.g00490.1.sm.mkhc Zpz_sc01216.1.g00120.1.am.mk Zpz_sc01795.1.g00150.1.sm.mk Zpz_sc00242.1.g00200.1.sm.mkhc Zpz_sc02996.1.g00140.1.am.mk
Zpz_sc01855.1.g00080.1.am.mk Zpz_sc00004.1.g00740.1.am.mk Zpz_sc02850.1.g00020.1.sm.mk Zpz_sc00645.1.g00170.1.am.mk Zpz_sc01597.1.g00020.1.sm.mk Zpz_sc03070.1.g00080.1.am.mk Zpz_sc00652.1.g00320.1.am.mkhc Zpz_sc00209.1.g00310.1.sm.mkhc Zpz_sc01492.1.g00060.1.am.mk Zpz_sc02352.1.g00090.1.am.mk Zpz_sc01254.1.g00200.1.sm.mkhc Zpz_sc00242.1.g00260.1.am.mk Zpz_sc02239.1.g00020.1.sm.mkhc Zpz_sc01067.1.g00120.1.sm.mk Zpz_sc03534.1.g00050.1.sm.mkhc Zpz_sc01266.1.g00120.1.sm.mk Zpz_sc03868.1.g00030.1.am.mkhc Zpz_sc00033.1.g00010.1.am.mk Zpz_sc01221.1.g00200.1.sm.mk Zpz_sc03110.1.g00040.1.sm.mkhc Zpz_sc06964.1.g00020.1.am.mk Zpz_sc00427.1.g00070.1.sm.mk Zpz_sc00861.1.g00110.1.am.mk Zpz_sc01576.1.g00190.1.am.mk Zpz_sc00146.1.g00580.1.sm.mkhc
Zpz_sc00003.1.g01460.1.am.mk Zpz_sc01618.1.g00170.1.sm.mkhc Zpz_sc01652.1.g00130.1.sm.mkhc Zpz_sc04331.1.g00020.1.sm.mkhc Zpz_sc01978.1.g00110.1.sm.mk Zpz_sc00281.1.g00250.1.am.mk Zpz_sc01368.1.g00210.1.sm.mkhc Zpz_sc00443.1.g00240.1.sm.mkhc Zpz_sc01128.1.g00050.1.sm.mkhc Zpz_sc02348.1.g00010.1.am.mk Zpz_sc02617.1.g00030.1.sm.mkhc Zpz_sc02106.1.g00130.1.am.mk Zpz_sc02455.1.g00050.1.am.mk Zpz_sc03136.1.g00030.1.sm.mk Zpz_sc00385.1.g00180.1.sm.mk Zpz_sc02059.1.g00070.1.sm.mkhc Zpz_sc00466.1.g00080.1.sm.mkhc Zpz_sc00524.1.g00090.1.sm.mkhc Zpz_sc03977.1.g00020.1.sm.mkhc Zpz_sc03597.1.g00050.1.am.mk Zpz_sc00109.1.g00650.1.am.mkhc Zpz_sc01042.1.g00260.1.sm.mk Zpz_sc00374.1.g00320.1.am.mk Zpz_sc00867.1.g00020.1.sm.mk Zpz_sc01606.1.g00020.1.sm.mk
Zpz_sc08701.1.g00010.1.am.mk Zpz_sc00577.1.g00010.1.am.mk Zpz_sc00055.1.g00180.1.sm.mk Zpz_sc00857.1.g00010.1.am.mk Zpz_sc00039.1.g00420.1.sm.mkhc Zpz_sc03343.1.g00050.1.sm.mk Zpz_sc00167.1.g00220.1.am.mk Zpz_sc01190.1.g00030.1.am.mk Zpz_sc00466.1.g00270.1.sm.mk Zpz_sc00626.1.g00150.1.am.mk Zpz_sc01653.1.g00070.1.sm.mk Zpz_sc04932.1.g00040.1.am.mk Zpz_sc05203.1.g00040.1.am.mk Zpz_sc03047.1.g00040.1.sm.mk Zpz_sc02364.1.g00040.1.sm.mk Zpz_sc00234.1.g00060.1.sm.mk Zpz_sc00672.1.g00080.1.am.mk Zpz_sc01250.1.g00210.1.sm.mk Zpz_sc00004.1.g01720.1.am.mk Zpz_sc03810.1.g00040.1.sm.mk Zpz_sc00071.1.g00150.1.am.mk Zpz_sc02183.1.g00050.1.sm.mk Zpz_sc00437.1.g00070.1.sm.mk Zpz_sc00389.1.g00370.1.sm.mkhc Zpz_sc00382.1.g00280.1.sm.mkhc
Zpz_sc00242.1.g00040.1.sm.mk Zpz_sc05929.1.g00010.1.am.mk Zpz_sc00486.1.g00300.1.am.mk Zpz_sc00707.1.g00060.1.sm.mkhc Zpz_sc00143.1.g00550.1.sm.mk Zpz_sc00228.1.g00150.1.sm.mk Zpz_sc00519.1.g00010.1.sm.mk Zpz_sc00264.1.g00020.1.am.mk Zpz_sc00011.1.g00760.1.sm.mk Zpz_sc00351.1.g00090.1.sm.mkhc Zpz_sc01051.1.g00090.1.sm.mk Zpz_sc00528.1.g00080.1.am.mk Zpz_sc00579.1.g00290.1.am.mk Zpz_sc01429.1.g00040.1.am.mk Zpz_sc00053.1.g00310.1.sm.mkhc Zpz_sc00621.1.g00150.1.am.mk Zpz_sc00179.1.g00080.1.sm.mkhc Zpz_sc00192.1.g00360.1.sm.mkhc Zpz_sc01357.1.g00110.1.am.mk Zpz_sc01110.1.g00040.1.sm.mk Zpz_sc00008.1.g00070.1.am.mk Zpz_sc00744.1.g00020.1.sm.mkhc Zpz_sc00036.1.g00030.1.sm.mkhc Zpz_sc01236.1.g00180.1.sm.mk Zpz_sc02799.1.g00020.1.am.mk
Zpz_sc01403.1.g00090.1.sm.mk Zpz_sc03109.1.g00040.1.am.mk Zpz_sc00080.1.g00270.1.sm.mk Zpz_sc00478.1.g00020.1.sm.mkhc Zpz_sc02973.1.g00060.1.am.mk Zpz_sc00436.1.g00070.1.am.mk Zpz_sc00031.1.g00260.1.am.mk Zpz_sc01431.1.g00180.1.am.mk Zpz_sc06124.1.g00010.1.am.mk Zpz_sc00420.1.g00220.1.am.mkhc Zpz_sc00935.1.g00200.1.sm.mk Zpz_sc00032.1.g00330.1.am.mk Zpz_sc00866.1.g00050.1.sm.mkhc Zpz_sc00212.1.g00120.1.am.mk Zpz_sc00155.1.g00170.1.sm.mkhc Zpz_sc00115.1.g00240.1.sm.mkhc Zpz_sc03622.1.g00020.1.sm.mkhc Zpz_sc00717.1.g00060.1.sm.mkhc Zpz_sc06093.1.g00020.1.am.mk Zpz_sc00209.1.g00190.1.am.mk Zpz_sc00554.1.g00210.1.am.mk Zpz_sc00145.1.g00200.1.sm.mkhc Zpz_sc02156.1.g00040.1.am.mk Zpz_sc00010.1.g00330.1.am.mk Zpz_sc00023.1.g00450.1.sm.mk
Zpz_sc01323.1.g00070.1.sm.mkhc Zpz_sc01160.1.g00110.1.sm.mk Zpz_sc01455.1.g00100.1.am.mk Zpz_sc05374.1.g00010.1.am.mk Zpz_sc01197.1.g00130.1.am.mk Zpz_sc00202.1.g00170.1.am.mk Zpz_sc00140.1.g00620.1.am.mkhc Zpz_sc00001.1.g02560.1.am.mkhc Zpz_sc00941.1.g00060.1.sm.mk Zpz_sc02506.1.g00050.1.sm.mkhc Zpz_sc00235.1.g00280.1.sm.mk Zpz_sc02102.1.g00060.1.sm.mkhc Zpz_sc00550.1.g00380.1.am.mkhc Zpz_sc00279.1.g00540.1.am.mkhc Zpz_sc00086.1.g00080.1.sm.mk Zpz_sc01755.1.g00080.1.am.mk Zpz_sc00493.1.g00050.1.am.mk Zpz_sc00683.1.g00010.1.sm.mkhc Zpz_sc00167.1.g00110.1.am.mkhc Zpz_sc00406.1.g00040.1.sm.mk Zpz_sc02036.1.g00080.1.sm.mkhc Zpz_sc00889.1.g00100.1.sm.mkhc Zpz_sc00395.1.g00080.1.sm.mkhc Zpz_sc00118.1.g00190.1.sm.mk Zpz_sc00045.1.g00030.1.sm.mkhc
Zpz_sc02060.1.g00100.1.sm.mk Zpz_sc00392.1.g00220.1.sm.mk Zpz_sc01088.1.g00210.1.sm.mkhc Zpz_sc02627.1.g00040.1.sm.mkhc Zpz_sc00962.1.g00110.1.sm.mkhc Zpz_sc00645.1.g00340.1.am.mk Zpz_sc00516.1.g00040.1.am.mk Zpz_sc02556.1.g00030.1.sm.mk Zpz_sc03204.1.g00030.1.sm.mk Zpz_sc02235.1.g00060.1.am.mk Zpz_sc01032.1.g00020.1.am.mk Zpz_sc00749.1.g00080.1.am.mk Zpz_sc00094.1.g00040.1.sm.mk Zpz_sc00003.1.g02020.1.sm.mk Zpz_sc01072.1.g00030.1.sm.mk Zpz_sc00460.1.g00140.1.sm.mkhc Zpz_sc04360.1.g00030.1.am.mk Zpz_sc00688.1.g00170.1.sm.mkhc Zpz_sc02153.1.g00160.1.sm.mkhc Zpz_sc00581.1.g00130.1.am.mk Zpz_sc00048.1.g00740.1.sm.mkhc Zpz_sc00127.1.g00330.1.sm.mk Zpz_sc00869.1.g00110.1.sm.mk Zpz_sc01454.1.g00240.1.sm.mkhc Zpz_sc01244.1.g00070.1.am.mk
Zpz_sc03083.1.g00050.1.sm.mk Zpz_sc01713.1.g00120.1.sm.mkhc Zpz_sc02192.1.g00010.1.sm.mkhc Zpz_sc00232.1.g00140.1.sm.mk Zpz_sc00371.1.g00190.1.sm.mk Zpz_sc03735.1.g00040.1.am.mkhc Zpz_sc00039.1.g00240.1.am.mk Zpz_sc01053.1.g00040.1.sm.mk Zpz_sc00692.1.g00030.1.am.mkhc Zpz_sc00127.1.g00400.1.sm.mk Zpz_sc01207.1.g00210.1.am.mk Zpz_sc00105.1.g00040.1.sm.mk Zpz_sc00174.1.g00590.1.am.mkhc Zpz_sc00917.1.g00040.1.sm.mk Zpz_sc00817.1.g00250.1.sm.mkhc Zpz_sc00982.1.g00070.1.sm.mk Zpz_sc00315.1.g00100.1.am.mkhc Zpz_sc01379.1.g00130.1.am.mk Zpz_sc04679.1.g00010.1.sm.mk Zpz_sc00482.1.g00040.1.sm.mkhc Zpz_sc00165.1.g00040.1.sm.mkhc Zpz_sc00057.1.g00380.1.sm.mk Zpz_sc00596.1.g00130.1.am.mk Zpz_sc01964.1.g00010.1.sm.mkhc Zpz_sc01482.1.g00210.1.sm.mk
Zpz_sc04932.1.g00030.1.sm.mk Zpz_sc02628.1.g00020.1.sm.mk Zpz_sc01454.1.g00120.1.sm.mkhc Zpz_sc00912.1.g00240.1.sm.mkhc Zpz_sc05798.1.g00010.1.sm.mkhc Zpz_sc01547.1.g00120.1.sm.mkhc Zpz_sc00309.1.g00420.1.es.mkhc Zpz_sc02839.1.g00070.1.sm.mk Zpz_sc03291.1.g00020.1.am.mk Zpz_sc01919.1.g00190.1.sm.mkhc Zpz_sc00282.1.g00300.1.sm.mkhc Zpz_sc01903.1.g00010.1.am.mk Zpz_sc01307.1.g00020.1.sm.mk Zpz_sc01147.1.g00030.1.sm.mkhc Zpz_sc00007.1.g01430.1.sm.mk Zpz_sc00180.1.g00250.1.sm.mkhc Zpz_sc00764.1.g00080.1.sm.mkhc Zpz_sc00797.1.g00180.1.am.mk Zpz_sc00435.1.g00390.1.sm.mkhc Zpz_sc00628.1.g00170.1.sm.mk Zpz_sc03258.1.g00080.1.sm.mk Zpz_sc00735.1.g00090.1.am.mk Zpz_sc00026.1.g00700.1.am.mkhc Zpz_sc02814.1.g00030.1.am.mk Zpz_sc00034.1.g00630.1.am.mk
Zpz_sc01039.1.g00020.1.sm.mkhc Zpz_sc00052.1.g00280.1.sm.mkhc Zpz_sc00016.1.g00530.1.sm.mk Zpz_sc01072.1.g00060.1.sm.mkhc Zpz_sc00015.1.g00030.1.sm.mkhc Zpz_sc01694.1.g00090.1.am.mk Zpz_sc04879.1.g00010.1.am.mk Zpz_sc01038.1.g00110.1.am.mk Zpz_sc01369.1.g00170.1.sm.mkhc Zpz_sc01642.1.g00130.1.sm.mk Zpz_sc01221.1.g00100.1.sm.mkhc Zpz_sc00576.1.g00060.1.sm.mkhc Zpz_sc01272.1.g00240.1.sm.mk Zpz_sc00142.1.g00330.1.am.mk Zpz_sc02569.1.g00040.1.am.mk Zpz_sc00483.1.g00110.1.sm.mk Zpz_sc00279.1.g00500.1.sm.mkhc Zpz_sc01966.1.g00110.1.am.mk Zpz_sc02744.1.g00040.1.sm.mk Zpz_sc04022.1.g00010.1.sm.mk Zpz_sc00024.1.g00480.1.am.mkhc Zpz_sc01484.1.g00010.1.am.mk Zpz_sc00637.1.g00110.1.sm.mk Zpz_sc00377.1.g00220.1.sm.mkhc Zpz_sc00050.1.g00330.1.am.mk
Zpz_sc01028.1.g00170.1.am.mkhc Zpz_sc02801.1.g00040.1.sm.mkhc Zpz_sc01760.1.g00100.1.am.mkhc Zpz_sc00593.1.g00090.1.sm.mk Zpz_sc04553.1.g00020.1.am.mk Zpz_sc00576.1.g00160.1.sm.mkhc Zpz_sc00435.1.g00220.1.sm.mk Zpz_sc00003.1.g00020.1.sm.mk Zpz_sc00262.1.g00120.1.am.mk Zpz_sc00231.1.g00170.1.sm.mk Zpz_sc00123.1.g00300.1.am.mk Zpz_sc00987.1.g00120.1.sm.mkhc Zpz_sc01911.1.g00020.1.am.mk Zpz_sc03407.1.g00040.1.am.mk Zpz_sc04052.1.g00010.1.am.mk Zpz_sc00086.1.g00300.1.sm.mk Zpz_sc00018.1.g00780.1.am.mk Zpz_sc00258.1.g00290.1.am.mk Zpz_sc03377.1.g00010.1.sm.mkhc Zpz_sc00055.1.g00440.1.sm.mkhc Zpz_sc01680.1.g00080.1.am.mk Zpz_sc00003.1.g00470.1.sm.mkhc Zpz_sc00075.1.g00240.1.sm.mkhc Zpz_sc02209.1.g00030.1.am.mk Zpz_sc02170.1.g00010.1.am.mk
Zpz_sc01309.1.g00050.1.sm.mkhc Zpz_sc00686.1.g00220.1.sm.mkhc Zpz_sc00892.1.g00100.1.sm.mk Zpz_sc02912.1.g00050.1.am.mk Zpz_sc01124.1.g00120.1.sm.mkhc Zpz_sc00009.1.g00190.1.am.mk Zpz_sc00745.1.g00230.1.sm.mkhc Zpz_sc00372.1.g00170.1.sm.mkhc Zpz_sc00398.1.g00050.1.sm.mk Zpz_sc00552.1.g00100.1.sm.mk Zpz_sc02349.1.g00090.1.sm.mk Zpz_sc00104.1.g00210.1.sm.mk Zpz_sc01680.1.g00190.1.am.mk Zpz_sc00111.1.g00450.1.sm.mkhc Zpz_sc00345.1.g00070.1.sm.mkhc Zpz_sc01979.1.g00020.1.am.mk Zpz_sc03326.1.g00020.1.sm.mk Zpz_sc00838.1.g00260.1.sm.mkhc Zpz_sc00073.1.g00130.1.am.mkhc Zpz_sc00196.1.g00210.1.sm.mk Zpz_sc00189.1.g00240.1.sm.mkhc Zpz_sc00004.1.g00760.1.sm.mkhc Zpz_sc00144.1.g00160.1.sm.mkhc Zpz_sc00063.1.g00420.1.am.mk Zpz_sc03161.1.g00010.1.am.mk
Zpz_sc00502.1.g00150.1.sm.mk Zpz_sc04300.1.g00030.1.am.mk Zpz_sc00145.1.g00400.1.am.mk Zpz_sc00671.1.g00160.1.am.mk Zpz_sc00039.1.g00170.1.sm.mk Zpz_sc03262.1.g00060.1.sm.mk Zpz_sc00592.1.g00100.1.sm.mkhc Zpz_sc01408.1.g00010.1.sm.mkhc Zpz_sc01488.1.g00150.1.sm.mkhc Zpz_sc00627.1.g00180.1.sm.mkhc Zpz_sc00375.1.g00400.1.am.mk Zpz_sc00878.1.g00200.1.am.mkhc Zpz_sc00890.1.g00010.1.sm.mk Zpz_sc00413.1.g00030.1.am.mk Zpz_sc01072.1.g00270.1.am.mk Zpz_sc00653.1.g00010.1.am.mk Zpz_sc01747.1.g00050.1.am.mk Zpz_sc04077.1.g00010.1.sm.mk Zpz_sc01200.1.g00030.1.am.mk Zpz_sc00393.1.g00390.1.am.mkhc Zpz_sc01198.1.g00060.1.sm.mkhc Zpz_sc00099.1.g00330.1.am.mk Zpz_sc01811.1.g00030.1.am.mk Zpz_sc00120.1.g00030.1.am.mk Zpz_sc00699.1.g00060.1.sm.mk
Zpz_sc04659.1.g00030.1.am.mk Zpz_sc01972.1.g00090.1.am.mk Zpz_sc01414.1.g00050.1.sm.mkhc Zpz_sc01715.1.g00020.1.am.mk Zpz_sc00163.1.g00150.1.sm.mk Zpz_sc00403.1.g00300.1.am.mk Zpz_sc00020.1.g01020.1.sm.mkhc Zpz_sc01427.1.g00040.1.am.mk Zpz_sc00032.1.g00040.1.sm.mk Zpz_sc01647.1.g00170.1.sm.mk Zpz_sc00548.1.g00060.1.sm.mkhc Zpz_sc00509.1.g00360.1.am.mk Zpz_sc00476.1.g00290.1.am.mk Zpz_sc03939.1.g00020.1.am.mk Zpz_sc02911.1.g00110.1.am.mk Zpz_sc01330.1.g00160.1.am.mk Zpz_sc01871.1.g00160.1.sm.mkhc Zpz_sc00011.1.g00290.1.sm.mkhc Zpz_sc02084.1.g00050.1.am.mk Zpz_sc00632.1.g00310.1.sm.mk Zpz_sc00121.1.g00050.1.sm.mk Zpz_sc01002.1.g00120.1.sm.mkhc Zpz_sc01906.1.g00070.1.am.mk Zpz_sc04089.1.g00010.1.am.mk Zpz_sc00275.1.g00450.1.sm.mkhc
Zpz_sc03260.1.g00020.1.am.mk Zpz_sc01684.1.g00010.1.am.mk Zpz_sc02967.1.g00070.1.am.mk Zpz_sc01032.1.g00110.1.sm.mkhc Zpz_sc01982.1.g00060.1.am.mk Zpz_sc01901.1.g00110.1.sm.mkhc Zpz_sc00421.1.g00150.1.sm.mk Zpz_sc00107.1.g00210.1.sm.mkhc Zpz_sc00274.1.g00200.1.am.mk Zpz_sc00169.1.g00110.1.sm.mkhc Zpz_sc02356.1.g00070.1.am.mk Zpz_sc00772.1.g00180.1.sm.mk Zpz_sc00142.1.g00560.1.sm.mk Zpz_sc00748.1.g00090.1.am.mk Zpz_sc00584.1.g00100.1.sm.mk Zpz_sc03089.1.g00030.1.am.mk Zpz_sc00553.1.g00200.1.am.mk Zpz_sc00234.1.g00210.1.am.mk Zpz_sc05585.1.g00010.1.am.mk Zpz_sc00108.1.g00450.1.am.mk Zpz_sc02837.1.g00030.1.am.mk Zpz_sc04451.1.g00030.1.am.mk Zpz_sc00529.1.g00320.1.sm.mkhc Zpz_sc00501.1.g00170.1.am.mk Zpz_sc00261.1.g00540.1.sm.mkhc
Zpz_sc00014.1.g00180.1.sm.mk Zpz_sc00143.1.g00190.1.sm.mk Zpz_sc01782.1.g00040.1.sm.mk Zpz_sc01204.1.g00090.1.am.mk Zpz_sc04138.1.g00040.1.sm.mkhc Zpz_sc00129.1.g00230.1.am.mk Zpz_sc01976.1.g00040.1.sm.mkhc Zpz_sc00521.1.g00120.1.am.mk Zpz_sc00107.1.g00660.1.sm.mk Zpz_sc00185.1.g00120.1.sm.mkhc Zpz_sc02701.1.g00030.1.am.mk Zpz_sc00972.1.g00070.1.sm.mk Zpz_sc03184.1.g00010.1.sm.mk Zpz_sc00735.1.g00240.1.am.mk Zpz_sc04651.1.g00020.1.sm.mkhc Zpz_sc00001.1.g02770.1.am.mk Zpz_sc00036.1.g01020.1.sm.mkhc Zpz_sc01567.1.g00010.1.am.mk Zpz_sc00542.1.g00040.1.sm.mkhc Zpz_sc02690.1.g00070.1.am.mkhc Zpz_sc00838.1.g00240.1.am.mk Zpz_sc01840.1.g00040.1.sm.mkhc Zpz_sc00031.1.g00250.1.sm.mk Zpz_sc00034.1.g00840.1.es.mkhc Zpz_sc02166.1.g00060.1.sm.mk
Zpz_sc01539.1.g00030.1.sm.mk Zpz_sc00707.1.g00150.1.sm.mkhc Zpz_sc01431.1.g00210.1.sm.mkhc Zpz_sc02097.1.g00050.1.am.mk Zpz_sc01689.1.g00190.1.am.mk Zpz_sc00562.1.g00280.1.sm.mkhc Zpz_sc00844.1.g00020.1.sm.mkhc Zpz_sc00911.1.g00060.1.sm.mkhc Zpz_sc00356.1.g00220.1.am.mk Zpz_sc01105.1.g00190.1.sm.mk Zpz_sc00522.1.g00090.1.sm.mkhc Zpz_sc02018.1.g00030.1.am.mk Zpz_sc00528.1.g00200.1.sm.mkhc Zpz_sc00807.1.g00130.1.sm.mk Zpz_sc00020.1.g00590.1.am.mk Zpz_sc01035.1.g00060.1.sm.mk Zpz_sc01479.1.g00100.1.am.mk Zpz_sc00086.1.g00520.1.am.mk Zpz_sc01852.1.g00070.1.am.mk Zpz_sc01038.1.g00150.1.sm.mk Zpz_sc00074.1.g00690.1.sm.mk Zpz_sc01098.1.g00070.1.sm.mk Zpz_sc00687.1.g00100.1.sm.mk Zpz_sc00265.1.g00170.1.am.mk Zpz_sc00859.1.g00050.1.sm.mk
Zpz_sc01333.1.g00080.1.sm.mk Zpz_sc00532.1.g00340.1.sm.mk Zpz_sc00782.1.g00120.1.am.mk Zpz_sc00270.1.g00080.1.am.mk Zpz_sc02686.1.g00050.1.sm.mkhc Zpz_sc04105.1.g00010.1.am.mk Zpz_sc00056.1.g00270.1.sm.mk Zpz_sc00794.1.g00300.1.sm.mkhc Zpz_sc00606.1.g00040.1.sm.mk Zpz_sc01724.1.g00080.1.sm.mkhc Zpz_sc00465.1.g00160.1.am.mk Zpz_sc01879.1.g00140.1.sm.mkhc Zpz_sc00938.1.g00160.1.sm.mkhc Zpz_sc03564.1.g00040.1.sm.mkhc Zpz_sc00274.1.g00130.1.sm.mkhc Zpz_sc03173.1.g00010.1.sm.mk Zpz_sc00668.1.g00110.1.sm.mkhc Zpz_sc00416.1.g00200.1.sm.mk Zpz_sc00684.1.g00110.1.es.mkhc Zpz_sc01982.1.g00100.1.am.mk Zpz_sc03419.1.g00010.1.sm.mk Zpz_sc00423.1.g00240.1.sm.mk Zpz_sc00208.1.g00270.1.sm.mkhc Zpz_sc01568.1.g00010.1.am.mk Zpz_sc03957.1.g00030.1.am.mk
Zpz_sc00618.1.g00040.1.sm.mk Zpz_sc04059.1.g00100.1.sm.mk Zpz_sc01086.1.g00180.1.sm.mk Zpz_sc02285.1.g00110.1.sm.mkhc Zpz_sc03102.1.g00030.1.am.mkhc Zpz_sc00461.1.g00250.1.am.mkhc Zpz_sc00614.1.g00050.1.am.mk Zpz_sc00097.1.g00140.1.sm.mkhc Zpz_sc00295.1.g00180.1.sm.mkhc Zpz_sc01602.1.g00230.1.am.mk Zpz_sc02618.1.g00070.1.am.mk Zpz_sc00426.1.g00110.1.am.mkhc Zpz_sc00817.1.g00280.1.sm.mk Zpz_sc00013.1.g00180.1.sm.mk Zpz_sc00029.1.g00940.1.sm.mk Zpz_sc00055.1.g00150.1.sm.mkhc Zpz_sc01328.1.g00060.1.sm.mk Zpz_sc00923.1.g00210.1.sm.mkhc Zpz_sc00257.1.g00180.1.sm.mkhc Zpz_sc00052.1.g00130.1.sm.mk Zpz_sc01662.1.g00150.1.sm.mkhc Zpz_sc00007.1.g00920.1.am.mkhc Zpz_sc00052.1.g00010.1.am.mk Zpz_sc01058.1.g00050.1.am.mk Zpz_sc00242.1.g00450.1.sm.mkhc
Zpz_sc01002.1.g00020.1.sm.mk Zpz_sc04304.1.g00010.1.am.mk Zpz_sc05463.1.g00010.1.am.mk Zpz_sc00375.1.g00020.1.sm.mkhc Zpz_sc00115.1.g00560.1.sm.mk Zpz_sc01785.1.g00120.1.sm.mkhc Zpz_sc00124.1.g00620.1.am.mkhc Zpz_sc01841.1.g00080.1.sm.mkhc Zpz_sc00086.1.g00030.1.sm.mkhc Zpz_sc00797.1.g00170.1.sm.mkhc Zpz_sc01279.1.g00040.1.sm.mkhc Zpz_sc00303.1.g00150.1.am.mk Zpz_sc00015.1.g00720.1.sm.mkhc Zpz_sc02792.1.g00080.1.am.mk Zpz_sc00357.1.g00350.1.sm.mkhc Zpz_sc02281.1.g00010.1.es.mkhc Zpz_sc01689.1.g00150.1.sm.mkhc Zpz_sc00020.1.g00450.1.am.mk Zpz_sc00021.1.g00040.1.am.mk Zpz_sc00031.1.g00330.1.sm.mkhc Zpz_sc01818.1.g00020.1.am.mk Zpz_sc00937.1.g00040.1.am.mk Zpz_sc00843.1.g00020.1.sm.mkhc Zpz_sc00712.1.g00010.1.am.mk Zpz_sc01113.1.g00120.1.sm.mk
Zpz_sc01596.1.g00050.1.am.mk Zpz_sc01723.1.g00130.1.am.mk Zpz_sc02488.1.g00070.1.am.mk Zpz_sc01833.1.g00030.1.am.mk Zpz_sc00950.1.g00020.1.sm.mkhc Zpz_sc02132.1.g00110.1.sm.mk Zpz_sc00127.1.g00300.1.sm.mk Zpz_sc05580.1.g00020.1.sm.mkhc Zpz_sc00365.1.g00250.1.sm.mkhc Zpz_sc00562.1.g00160.1.am.mk Zpz_sc00251.1.g00330.1.sm.mkhc Zpz_sc00306.1.g00390.1.sm.mkhc Zpz_sc00655.1.g00170.1.sm.mkhc Zpz_sc00045.1.g00410.1.sm.mk Zpz_sc01189.1.g00210.1.am.mk Zpz_sc00703.1.g00060.1.sm.mk Zpz_sc00020.1.g00630.1.am.mk Zpz_sc05096.1.g00030.1.sm.mk Zpz_sc01069.1.g00130.1.am.mk Zpz_sc02430.1.g00050.1.sm.mk Zpz_sc00262.1.g00080.1.am.mk Zpz_sc00030.1.g00540.1.am.mk Zpz_sc04197.1.g00020.1.sm.mkhc Zpz_sc01021.1.g00160.1.am.mk Zpz_sc00985.1.g00110.1.sm.mkhc
Zpz_sc00160.1.g00090.1.am.mk Zpz_sc01397.1.g00180.1.sm.mkhc Zpz_sc01147.1.g00200.1.am.mk Zpz_sc00839.1.g00090.1.sm.mk Zpz_sc00322.1.g00240.1.sm.mkhc Zpz_sc00414.1.g00060.1.sm.mk Zpz_sc01723.1.g00110.1.am.mkhc Zpz_sc01719.1.g00120.1.sm.mk Zpz_sc00062.1.g00590.1.sm.mk Zpz_sc03975.1.g00020.1.sm.mkhc Zpz_sc01112.1.g00150.1.sm.mk Zpz_sc00208.1.g00150.1.am.mk Zpz_sc01522.1.g00140.1.am.mk Zpz_sc00251.1.g00030.1.sm.mkhc Zpz_sc00113.1.g00630.1.sm.mkhc Zpz_sc01437.1.g00190.1.am.mk Zpz_sc02891.1.g00100.1.am.mkhc Zpz_sc00275.1.g00120.1.sm.mkhc Zpz_sc00072.1.g00030.1.sm.mk Zpz_sc03157.1.g00010.1.am.mk Zpz_sc00913.1.g00070.1.sm.mk Zpz_sc02186.1.g00040.1.sm.mkhc Zpz_sc00257.1.g00450.1.am.mkhc Zpz_sc00963.1.g00070.1.sm.mkhc Zpz_sc00028.1.g00070.1.am.mk
Zpz_sc02690.1.g00100.1.sm.mkhc Zpz_sc00289.1.g00190.1.sm.mkhc Zpz_sc00356.1.g00020.1.sm.mkhc Zpz_sc02889.1.g00050.1.am.mk Zpz_sc00077.1.g00120.1.sm.mkhc Zpz_sc00097.1.g00430.1.sm.mk Zpz_sc01324.1.g00150.1.am.mk Zpz_sc00709.1.g00220.1.am.mk Zpz_sc02662.1.g00080.1.sm.mkhc Zpz_sc08747.1.g00010.1.sm.mk Zpz_sc05958.1.g00010.1.sm.mkhc Zpz_sc00223.1.g00110.1.sm.mkhc Zpz_sc02927.1.g00030.1.am.mk Zpz_sc00274.1.g00460.1.am.mk Zpz_sc01982.1.g00050.1.sm.mkhc Zpz_sc02531.1.g00010.1.sm.mkhc Zpz_sc01148.1.g00110.1.am.mkhc Zpz_sc04378.1.g00040.1.sm.mk Zpz_sc03297.1.g00010.1.sm.mk Zpz_sc00817.1.g00160.1.sm.mk Zpz_sc00505.1.g00100.1.am.mk Zpz_sc00365.1.g00030.1.sm.mkhc Zpz_sc03060.1.g00070.1.sm.mkhc Zpz_sc01071.1.g00120.1.sm.mkhc Zpz_sc01327.1.g00050.1.am.mk
Zpz_sc00528.1.g00210.1.sm.mk Zpz_sc01178.1.g00080.1.am.mk Zpz_sc04161.1.g00030.1.sm.mk Zpz_sc00906.1.g00020.1.sm.mk Zpz_sc03200.1.g00050.1.sm.mk Zpz_sc00995.1.g00170.1.am.mk Zpz_sc03185.1.g00030.1.sm.mkhc Zpz_sc00125.1.g00340.1.sm.mkhc Zpz_sc04489.1.g00010.1.sm.mkhc Zpz_sc00242.1.g00180.1.am.mk Zpz_sc00124.1.g00180.1.sm.mk Zpz_sc02584.1.g00070.1.sm.mkhc Zpz_sc00517.1.g00080.1.am.mk Zpz_sc00140.1.g00380.1.am.mkhc Zpz_sc00050.1.g00810.1.am.mk Zpz_sc00449.1.g00110.1.sm.mk Zpz_sc01047.1.g00130.1.sm.mkhc Zpz_sc03148.1.g00080.1.am.mk Zpz_sc00350.1.g00370.1.sm.mkhc Zpz_sc00115.1.g00360.1.am.mk Zpz_sc00001.1.g00370.1.am.mk Zpz_sc02423.1.g00040.1.am.mk Zpz_sc00419.1.g00020.1.am.mk Zpz_sc01986.1.g00010.1.am.mk Zpz_sc01095.1.g00100.1.sm.mk
Zpz_sc01087.1.g00060.1.sm.mk Zpz_sc04193.1.g00010.1.am.mk Zpz_sc00288.1.g00260.1.am.mk Zpz_sc00563.1.g00190.1.sm.mkhc Zpz_sc08499.1.g00010.1.sm.mk Zpz_sc00048.1.g00350.1.sm.mk Zpz_sc03878.1.g00020.1.sm.mkhc Zpz_sc03484.1.g00050.1.sm.mk Zpz_sc00478.1.g00030.1.am.mk Zpz_sc01190.1.g00260.1.am.mk Zpz_sc00363.1.g00190.1.sm.mk Zpz_sc01117.1.g00050.1.sm.mk Zpz_sc00965.1.g00090.1.sm.mkhc Zpz_sc00899.1.g00030.1.sm.mkhc Zpz_sc00881.1.g00070.1.sm.mk Zpz_sc08697.1.g00010.1.am.mk Zpz_sc00510.1.g00120.1.sm.mkhc Zpz_sc00579.1.g00320.1.am.mkhc Zpz_sc01454.1.g00040.1.sm.mkhc Zpz_sc01075.1.g00050.1.sm.mkhc Zpz_sc02554.1.g00020.1.am.mk Zpz_sc01315.1.g00120.1.sm.mk Zpz_sc00046.1.g01040.1.sm.mkhc Zpz_sc00308.1.g00070.1.am.mk Zpz_sc00080.1.g00260.1.am.mk
Zpz_sc00423.1.g00080.1.sm.mk Zpz_sc02761.1.g00080.1.am.mkhc Zpz_sc03462.1.g00030.1.am.mk Zpz_sc00187.1.g00130.1.am.mk Zpz_sc00709.1.g00230.1.sm.mk Zpz_sc00003.1.g00320.1.sm.mkhc Zpz_sc00439.1.g00190.1.am.mk Zpz_sc01156.1.g00130.1.am.mk Zpz_sc01181.1.g00090.1.sm.mk Zpz_sc00048.1.g00720.1.am.mk Zpz_sc00961.1.g00070.1.am.mk Zpz_sc00870.1.g00150.1.sm.mk Zpz_sc00736.1.g00040.1.sm.mkhc Zpz_sc01162.1.g00170.1.am.mk Zpz_sc02254.1.g00120.1.am.mk Zpz_sc00867.1.g00100.1.sm.mk Zpz_sc00250.1.g00070.1.am.mk Zpz_sc00172.1.g00150.1.sm.mkhc Zpz_sc01921.1.g00090.1.sm.mkhc Zpz_sc02302.1.g00050.1.am.mk Zpz_sc00095.1.g00560.1.sm.mk Zpz_sc00163.1.g00110.1.am.mk Zpz_sc01172.1.g00070.1.sm.mkhc Zpz_sc00412.1.g00330.1.am.mkhc Zpz_sc01148.1.g00080.1.sm.mk
Zpz_sc00654.1.g00140.1.sm.mk Zpz_sc00477.1.g00050.1.am.mk Zpz_sc00031.1.g01020.1.sm.mk Zpz_sc00198.1.g00120.1.am.mkhc Zpz_sc03708.1.g00030.1.am.mk Zpz_sc01221.1.g00180.1.sm.mkhc Zpz_sc01270.1.g00070.1.sm.mk Zpz_sc00019.1.g00240.1.sm.mk Zpz_sc01222.1.g00210.1.sm.mkhc Zpz_sc00014.1.g00660.1.am.mk Zpz_sc00585.1.g00210.1.am.mk Zpz_sc02442.1.g00150.1.am.mk Zpz_sc02241.1.g00070.1.sm.mk Zpz_sc05721.1.g00020.1.am.mk Zpz_sc00007.1.g01640.1.sm.mkhc Zpz_sc04639.1.g00010.1.am.mk Zpz_sc00069.1.g00100.1.sm.mkhc Zpz_sc05363.1.g00020.1.am.mk Zpz_sc01642.1.g00040.1.sm.mkhc Zpz_sc01010.1.g00120.1.am.mk Zpz_sc00586.1.g00390.1.sm.mk Zpz_sc03403.1.g00040.1.am.mk Zpz_sc00015.1.g00300.1.sm.mkhc Zpz_sc02060.1.g00030.1.sm.mk Zpz_sc00686.1.g00250.1.sm.mk
Zpz_sc00209.1.g00420.1.sm.mkhc Zpz_sc00257.1.g00170.1.sm.mk Zpz_sc01827.1.g00090.1.sm.mkhc Zpz_sc01771.1.g00110.1.sm.mkhc Zpz_sc00709.1.g00210.1.am.mk Zpz_sc00015.1.g00480.1.sm.mk Zpz_sc01556.1.g00130.1.sm.mkhc Zpz_sc02133.1.g00090.1.sm.mkhc Zpz_sc01793.1.g00170.1.am.mkhc Zpz_sc00110.1.g00610.1.am.mkhc Zpz_sc00337.1.g00280.1.am.mk Zpz_sc02434.1.g00030.1.am.mk Zpz_sc03227.1.g00040.1.sm.mk Zpz_sc00160.1.g00130.1.sm.mkhc Zpz_sc00747.1.g00070.1.sm.mk Zpz_sc00046.1.g00200.1.sm.mk Zpz_sc00148.1.g00360.1.sm.mk Zpz_sc04041.1.g00040.1.am.mk Zpz_sc02389.1.g00050.1.sm.mk Zpz_sc01625.1.g00110.1.sm.mkhc Zpz_sc01559.1.g00010.1.am.mk Zpz_sc01275.1.g00090.1.sm.mk Zpz_sc01445.1.g00080.1.am.mk Zpz_sc01790.1.g00160.1.sm.mkhc Zpz_sc01291.1.g00180.1.am.mk
